Phosphonate and phosphinate metabolism in Veillonella infantium (metagenomic species pangenome msp_0148c)
Subsystem of Gut microbiome atlas model msp_0148c, a genome-scale metabolic model of Veillonella infantium (metagenomic species pangenome msp_0148c). It holds 3 reactions.
The model file names no subsystems; reactions are grouped by the subsystem or pathway that their identifiers have in BiGG, VMH, KEGG or MetaCyc, so a group may be only a fragment of its pathway.

1. CTP:choline-phosphate cytidylyltransferase, EC 2.7.7.15
   CTP + H+ + 2-Trimethylaminoethylphosphonate <=> PPi + CMP-2-trimethylaminoethylphosphonate  (cytosol)

2. (2-Aminoethyl)phosphonate:pyruvate aminotransferase, EC 2.6.1.37
   Pyruvate + Ciliatine <=> L-Alanine + Phosphonoacetaldehyde  (cytosol)

3. acetyl-CoA:demethylphosphinothricin N-acetyltransferase, EC 2.3.1.-, 2.3.1.183
   Acetyl-CoA + Demethylphosphinothricin <=> CoA + N-Adpt  (cytosol)